MapMan bin: Protein biosynthesis > translation initiation > eIF2A-eIF5B initiator tRNA carrier complex > Met-tRNA positioning component eIF5B
Species: Pisum sativum
Database: MapMan bin assignment (PLAZA 5.0)
Identifier: 17.4.3.2
Parent bin: Protein biosynthesis > translation initiation > eIF2A-eIF5B initiator tRNA carrier complex

Genes assigned to this bin (1):
- Psat6g193320
